LPS lipid A biosynthesis in Mycolicibacterium agri

Class: Bacterial outer membrane biogenesis. Proteins placed by automatic annotation (unreviewed entries).

Member: UDP-N-acetylglucosamine diphosphorylase (EC 2.7.7.23); glucosamine-1-phosphate N-acetyltransferase (EC 2.3.1.157). Genes: glmU (CQY20_15350, A0A2A7N194)
  N-acetyl-alpha-D-glucosamine 1-phosphate + UTP + H(+) = UDP-N-acetyl-alpha-D-glucosamine + diphosphate [RHEA:13509]
  alpha-D-glucosamine 1-phosphate + acetyl-CoA = N-acetyl-alpha-D-glucosamine 1-phosphate + CoA + H(+) [RHEA:13725]
